Organism: Homo sapiens
Evidence: text mining, prediction, high-throughput screens or automatic expansion of pathway diagrams; not curated as such by hand

Text-mined or predicted regulation:
- MYB (Transcriptional activator Myb) induces transcription of [this gene product] [ExTRI, ReMap, DoRothEA confidence D; PMID 23398943]
- Transcription factors without a cited paper, each regulates transcription of [this gene product]: BCL6, FOXM1, MAF, MEF2B, RBPJ, STAT5B, ZNF207 [ReMap, DoRothEA confidence D]; CEBPA, CTCF, E2F4, ETS1, FOS, FOXA1, MITF, RUNX1, SOX2, TAL1, TFAP2C [PAZAR, DoRothEA confidence D]; HMBOX1, TBX21 [JASPAR, ReMap, DoRothEA confidence C]; TAF1 [ENCODE-proximal]

Target: STK17B
Identifier: O94768
Protein name: Serine/threonine-protein kinase 17B